Tetrahydrofolate biosynthesis in Phocaeicola dorei CL02T12C06

Class: Cofactor biosynthesis. Proteins placed by automatic annotation (unreviewed entries).

Sub-pathway: 2-amino-4-hydroxy-6-hydroxymethyl-7,8-dihydropteridine diphosphate from 7,8-dihydroneopterin triphosphate
Step 3 of 4: dihydroneopterin aldolase (EC 4.1.2.25). Genes: HMPREF1064_02332 (I8W991)
  7,8-dihydroneopterin = 6-hydroxymethyl-7,8-dihydropterin + glycolaldehyde [RHEA:10540]

Sub-pathway: 5,6,7,8-tetrahydrofolate from 7,8-dihydrofolate
Step 1 of 1: dihydrofolate reductase (EC 1.5.1.3). Genes: HMPREF1064_04911 (I9Q8C9)
  (6S)-5,6,7,8-tetrahydrofolate + NADP(+) = 7,8-dihydrofolate + NADPH + H(+) [RHEA:15009]

Not placed at a step:
Other members. Genes: HMPREF1064_03383 (I9QM07), HMPREF1064_01582 (I9R2V2)
